Prephenate biosynthesis in Bordetella genomosp. 10

Class: Metabolic intermediate biosynthesis. Proteins placed by automatic annotation (unreviewed entries).

Sub-pathway: prephenate from chorismate
Step 1 of 1: chorismate mutase (EC 5.4.99.5); prephenate dehydratase (EC 4.2.1.51). Genes: CAL29_09040 (A0A261SLZ1)
  chorismate = prephenate [RHEA:13897]
  prephenate + H(+) = 3-phenylpyruvate + CO2 + H2O [RHEA:21648]
